RNA biosynthesis > transcriptional regulation > transcription factor (GeBP)
Eucalyptus grandis, MapMan bin assignment (PLAZA 5.0)

Identifier: 15.5.28
Parent bin: RNA biosynthesis > transcriptional regulation

Genes assigned to this bin (2):
- LOC104434041 (probable transcription factor At1g61730)
- LOC104447391 (probable transcription factor At1g61730)
